Pantothenate and CoA biosynthesis - Vibrio antiquarius
KEGG pathway vex00770
Organism: Vibrio antiquarius (Prokaryotes > Bacteria > other Gammaproteobacteria > Vibrio)
Genes are placed on KEGG's reference pathway by orthology. The organism may not use every step.
Class: Metabolism > Metabolism of cofactors and vitamins

[Coenzyme A biosynthesis, pantothenate => CoA (module M00120, complete in this genome)]
1. Pantothenate => D-4'-Phosphopantothenate. ATP + Pantothenate <=> ADP + D-4'-Phosphopantothenate (R03018, EC 2.7.1.33). Catalysed by type I pantothenate kinase: VEA_002164.
2. D-4'-Phosphopantothenate => (R)-4'-Phosphopantothenoyl-L-cysteine. CTP + D-4'-Phosphopantothenate + L-Cysteine <=> CMP + Diphosphate + (R)-4'-Phosphopantothenoyl-L-cysteine (R04231, EC 6.3.2.5). Catalysed by phosphopantothenoylcysteine decarboxylase / phosphopantothenate---cysteine ligase: VEA_001823.
3. (R)-4'-Phosphopantothenoyl-L-cysteine => Pantetheine 4'-phosphate. (R)-4'-Phosphopantothenoyl-L-cysteine <=> Pantetheine 4'-phosphate + CO2 (R03269, EC 4.1.1.36). Catalysed by phosphopantothenoylcysteine decarboxylase / phosphopantothenate---cysteine ligase: VEA_001823.
4. Pantetheine 4'-phosphate <=> Dephospho-CoA. ATP + Pantetheine 4'-phosphate <=> Diphosphate + Dephospho-CoA (R03035, EC 2.7.7.3). Catalysed by pantetheine-phosphate adenylyltransferase: VEA_001814.
5. Dephospho-CoA => CoA. ATP + Dephospho-CoA <=> ADP + CoA (R00130, EC 2.7.1.24). Catalysed by dephospho-CoA kinase: VEA_002542.

[Pantothenate biosynthesis, valine/L-aspartate => pantothenate (module M00119, partly present)]
1. L-Valine <=> 3-Methyl-2-oxobutanoic acid. L-Valine + 2-Oxoglutarate <=> 3-Methyl-2-oxobutanoic acid + L-Glutamate (R01214, EC 2.6.1.42). Catalysed by branched-chain amino acid aminotransferase: VEA_002039.
2. 3-Methyl-2-oxobutanoic acid => 2-Dehydropantoate. 5,10-Methylenetetrahydrofolate + 3-Methyl-2-oxobutanoic acid + H2O <=> Tetrahydrofolate + 2-Dehydropantoate (R01226, EC 2.1.2.11). Catalysed by 3-methyl-2-oxobutanoate hydroxymethyltransferase: VEA_002561.
3. 2-Dehydropantoate <=> (R)-Pantoate. (R)-Pantoate + NADP+ <=> 2-Dehydropantoate + NADPH + H+ (R02472, EC 1.1.1.169). Catalysed by 2-dehydropantoate 2-reductase: VEA_002696.
4. New starting compound: L-Aspartate => beta-Alanine. L-Aspartate <=> beta-Alanine + CO2 (R00489, EC 4.1.1.11). Catalysed by aspartate 1-decarboxylase: VEA_003759.
5. (R)-Pantoate + beta-Alanine => Pantothenate. ATP + (R)-Pantoate + beta-Alanine <=> AMP + Diphosphate + Pantothenate (R02473, EC 6.3.2.1). Catalysed by pantoate--beta-alanine ligase: VEA_002560.

[Further reactions]
* 3-Aminopropanal => beta-Alanine. 3-Aminopropanal + NAD+ + H2O <=> beta-Alanine + NADH + H+ (R00904, EC 1.2.1.3). Catalysed by aldehyde dehydrogenase (NAD+): VEA_001293.
* Pantetheine 4'-phosphate <=> Dephospho-CoA. Dephospho-CoA + H2O <=> Pantetheine 4'-phosphate + AMP (R03036, EC 3.6.1.9). Catalysed by nucleoside triphosphate diphosphatase: VEA_002505.
* CoA + Apo-[acyl-carrier protein] => Acyl-carrier protein + Adenosine 3',5'-bisphosphate. CoA + Apo-[acyl-carrier protein] <=> Adenosine 3',5'-bisphosphate + Acyl-carrier protein (R01625, EC 2.7.8.7). Catalysed by holo-[acyl-carrier protein] synthase: VEA_002501.
* Acyl-carrier protein => Pantetheine 4'-phosphate + Apo-[acyl-carrier protein]. Acyl-carrier protein + H2O <=> Pantetheine 4'-phosphate + Apo-[acyl-carrier protein] (R01623, EC 3.1.4.14). Catalysed by acyl carrier protein phosphodiesterase: VEA_000200.
* Pyruvate => (S)-2-Acetolactate. (S)-2-Acetolactate + CO2 <=> 2 Pyruvate (R00226, EC 2.2.1.6). Catalysed by acetolactate synthase I/II/III large subunit: VEA_001649, VEA_000394, VEA_002041; acetolactate synthase I/III small subunit: VEA_001648; acetolactate synthase II small subunit: VEA_002040.
* (S)-2-Acetolactate => (R)-2,3-Dihydroxy-3-methylbutanoate. (R)-2,3-Dihydroxy-3-methylbutanoate + NADP+ <=> (S)-2-Acetolactate + NADPH + H+ (R04439, EC 1.1.1.86). Catalysed by ketol-acid reductoisomerase: VEA_001983.
* (R)-2,3-Dihydroxy-3-methylbutanoate => 3-Methyl-2-oxobutanoic acid. (R)-2,3-Dihydroxy-3-methylbutanoate <=> 3-Methyl-2-oxobutanoic acid + H2O (R04441, EC 4.2.1.9). Catalysed by dihydroxy-acid dehydratase: VEA_002038.
* Pantetheine => Pantetheine 4'-phosphate. ATP + Pantetheine <=> ADP + Pantetheine 4'-phosphate (R02971, EC 2.7.1.33). Catalysed by type I pantothenate kinase: VEA_002164.
* N-((R)-Pantothenoyl)-L-cysteine => (R)-4'-Phosphopantothenoyl-L-cysteine. ATP + N-((R)-Pantothenoyl)-L-cysteine <=> ADP + (R)-4'-Phosphopantothenoyl-L-cysteine (R04391, EC 2.7.1.33). Catalysed by type I pantothenate kinase: VEA_002164.

[Modules complete in this genome]
* Valine/isoleucine biosynthesis, pyruvate => valine / 2-oxobutanoate => isoleucine (M00019)
* Coenzyme A biosynthesis, pantothenate => CoA (M00120)
